Regulon: WALNUT_00032186 targets (part 4 of 4)
Species: Juglans regia
Database: PlantRegMap
Method: promoter scan with the factor's binding motif, no further support

Genes with the motif in their promoter, continued:
WALNUT_00000529, WALNUT_00014281, WALNUT_00015963, WALNUT_00000981, WALNUT_00006807, WALNUT_00025119, WALNUT_00023295, WALNUT_00016763, WALNUT_00029650, WALNUT_00016532, WALNUT_00016339, WALNUT_00019712, WALNUT_00020875, WALNUT_00014637, WALNUT_00014466, WALNUT_00017417, WALNUT_00000740, WALNUT_00006289, WALNUT_00018599, WALNUT_00008641, WALNUT_00012011, WALNUT_00006793, WALNUT_00009338, WALNUT_00018222, WALNUT_00004455,
WALNUT_00000644, WALNUT_00026382, WALNUT_00002715, WALNUT_00003431, WALNUT_00001046, WALNUT_00000527, WALNUT_00031451, WALNUT_00010877, WALNUT_00012447, WALNUT_00019859, WALNUT_00030262, WALNUT_00000304, WALNUT_00000929, WALNUT_00012774, WALNUT_00018712, WALNUT_00018970, WALNUT_00002711, WALNUT_00016281, WALNUT_00017048, WALNUT_00032215, WALNUT_00011265, WALNUT_00002756, WALNUT_00000636, WALNUT_00009825, WALNUT_00007835,
WALNUT_00002080, WALNUT_00026315, WALNUT_00012273, WALNUT_00008010, WALNUT_00005254, WALNUT_00007009, WALNUT_00021676, WALNUT_00007982, WALNUT_00009443, WALNUT_00006011, WALNUT_00005349, WALNUT_00012026, WALNUT_00009066, WALNUT_00028263, WALNUT_00012631, WALNUT_00003700, WALNUT_00015431, WALNUT_00017919, WALNUT_00020774, WALNUT_00029789, WALNUT_00013040, WALNUT_00006326, WALNUT_00018661, WALNUT_00015370, WALNUT_00019630,
WALNUT_00000925, WALNUT_00029256, WALNUT_00007024, WALNUT_00016932, WALNUT_00014165, WALNUT_00004676, WALNUT_00029017, WALNUT_00023124, WALNUT_00018381, WALNUT_00007752, WALNUT_00001995, WALNUT_00005006, WALNUT_00009952, WALNUT_00007602, WALNUT_00022616, WALNUT_00012281, WALNUT_00019181, WALNUT_00017681, WALNUT_00030447, WALNUT_00002999, WALNUT_00006782, WALNUT_00022925, WALNUT_00016021, WALNUT_00012013, WALNUT_00025817,
WALNUT_00029891, WALNUT_00011701, WALNUT_00006492, WALNUT_00025491, WALNUT_00014668, WALNUT_00018786, WALNUT_00023874, WALNUT_00026012, WALNUT_00004762, WALNUT_00003032, WALNUT_00016709, WALNUT_00012611, WALNUT_00024926, WALNUT_00018572, WALNUT_00014241, WALNUT_00004022, WALNUT_00021586, WALNUT_00000482, WALNUT_00011205, WALNUT_00000428, WALNUT_00005454, WALNUT_00030217, WALNUT_00007506, WALNUT_00018113, WALNUT_00030570,
WALNUT_00012964, WALNUT_00004063, WALNUT_00012194, WALNUT_00032431, WALNUT_00032097, WALNUT_00007221, WALNUT_00032113, WALNUT_00018859, WALNUT_00015017, WALNUT_00002925, WALNUT_00003022, WALNUT_00000815, WALNUT_00014195, WALNUT_00023758, WALNUT_00028574, WALNUT_00027002, WALNUT_00032261, WALNUT_00026100, WALNUT_00025583, WALNUT_00026826, WALNUT_00002582, WALNUT_00023328, WALNUT_00010456, WALNUT_00015451, WALNUT_00021916,
WALNUT_00003999, WALNUT_00000413, WALNUT_00013358, WALNUT_00025059, WALNUT_00025150, WALNUT_00021448, WALNUT_00002238, WALNUT_00008388, WALNUT_00018337, WALNUT_00017165, WALNUT_00003890, WALNUT_00013170, WALNUT_00023115, WALNUT_00009559, WALNUT_00026036, WALNUT_00024411, WALNUT_00013629, WALNUT_00001369, WALNUT_00008333, WALNUT_00020477, WALNUT_00012991, WALNUT_00021677, WALNUT_00000236, WALNUT_00023548, WALNUT_00001824,
WALNUT_00016129, WALNUT_00015045, WALNUT_00002111, WALNUT_00003236, WALNUT_00024239, WALNUT_00022625, WALNUT_00020862, WALNUT_00026481, WALNUT_00027205, WALNUT_00018151, WALNUT_00008619, WALNUT_00005634, WALNUT_00025276, WALNUT_00004060, WALNUT_00012464, WALNUT_00003392, WALNUT_00018909, WALNUT_00019819, WALNUT_00018297, WALNUT_00011361, WALNUT_00018330, WALNUT_00000918, WALNUT_00010062, WALNUT_00010901, WALNUT_00004243,
WALNUT_00008014, WALNUT_00022030, WALNUT_00005044, WALNUT_00009715, WALNUT_00007586, WALNUT_00031625, WALNUT_00026198, WALNUT_00031253, WALNUT_00017469, WALNUT_00001637, WALNUT_00014286, WALNUT_00020661, WALNUT_00031798, WALNUT_00027055, WALNUT_00013111, WALNUT_00015694, WALNUT_00022414, WALNUT_00000184, WALNUT_00002977, WALNUT_00005304, WALNUT_00012921, WALNUT_00000297, WALNUT_00012795, WALNUT_00025467, WALNUT_00010421,
WALNUT_00031736, WALNUT_00005987, WALNUT_00002348, WALNUT_00031554, WALNUT_00010057, WALNUT_00016841, WALNUT_00008831, WALNUT_00020928, WALNUT_00014451, WALNUT_00012111, WALNUT_00019634, WALNUT_00022517, WALNUT_00013504, WALNUT_00022154, WALNUT_00011524, WALNUT_00004785, WALNUT_00015008, WALNUT_00018525, WALNUT_00032248, WALNUT_00022145, WALNUT_00012017, WALNUT_00024070, WALNUT_00012486, WALNUT_00006496, WALNUT_00010309,
WALNUT_00014916, WALNUT_00030737, WALNUT_00006762, WALNUT_00013523, WALNUT_00016948, WALNUT_00009728, WALNUT_00016472, WALNUT_00004368, WALNUT_00016781, WALNUT_00020539, WALNUT_00002645, WALNUT_00021574, WALNUT_00026976, WALNUT_00010841, WALNUT_00023927, WALNUT_00027125, WALNUT_00019154, WALNUT_00006390, WALNUT_00023355, WALNUT_00030677, WALNUT_00002000, WALNUT_00020545, WALNUT_00007715, WALNUT_00016263, WALNUT_00003215,
WALNUT_00003771, WALNUT_00031743, WALNUT_00000341, WALNUT_00002113, WALNUT_00010403, WALNUT_00005313, WALNUT_00026073, WALNUT_00029121, WALNUT_00026818, WALNUT_00008357, WALNUT_00015971, WALNUT_00009517, WALNUT_00022898, WALNUT_00029410, WALNUT_00019369, WALNUT_00008753, WALNUT_00027743, WALNUT_00028874, WALNUT_00031675, WALNUT_00002433, WALNUT_00011241, WALNUT_00009249, WALNUT_00006416, WALNUT_00028467, WALNUT_00030907,
WALNUT_00010871, WALNUT_00027679, WALNUT_00010582, WALNUT_00011580, WALNUT_00004564, WALNUT_00014292, WALNUT_00024221, WALNUT_00026117, WALNUT_00020642, WALNUT_00021991, WALNUT_00016494, WALNUT_00027169, WALNUT_00007055, WALNUT_00016519, WALNUT_00027458, WALNUT_00010221, WALNUT_00003991, WALNUT_00001465, WALNUT_00008022, WALNUT_00020305, WALNUT_00002351, WALNUT_00015237, WALNUT_00002250, WALNUT_00026575, WALNUT_00024995,
WALNUT_00012114, WALNUT_00027865, WALNUT_00005590, WALNUT_00011061, WALNUT_00004863, WALNUT_00026472, WALNUT_00027952, WALNUT_00016559, WALNUT_00022996, WALNUT_00018743, WALNUT_00024287, WALNUT_00030808, WALNUT_00016288, WALNUT_00025287, WALNUT_00016004, WALNUT_00026565, WALNUT_00010953, WALNUT_00032071, WALNUT_00015633, WALNUT_00013276, WALNUT_00001728, WALNUT_00025931, WALNUT_00010073, WALNUT_00015219, WALNUT_00022884,
WALNUT_00002839, WALNUT_00019864, WALNUT_00018766, WALNUT_00024079, WALNUT_00019205, WALNUT_00007003, WALNUT_00004422, WALNUT_00017788, WALNUT_00003426, WALNUT_00018317, WALNUT_00000693, WALNUT_00017086, WALNUT_00024060, WALNUT_00018156, WALNUT_00018993, WALNUT_00022305, WALNUT_00009585, WALNUT_00015174, WALNUT_00015034, WALNUT_00024829, WALNUT_00021218, WALNUT_00011781, WALNUT_00021953, WALNUT_00022533, WALNUT_00006999,
WALNUT_00013660, WALNUT_00028361, WALNUT_00007241, WALNUT_00008751, WALNUT_00022503, WALNUT_00017340, WALNUT_00024804, WALNUT_00011143, WALNUT_00012939, WALNUT_00011321, WALNUT_00025880, WALNUT_00023698, WALNUT_00025254, WALNUT_00010249, WALNUT_00029043, WALNUT_00013187, WALNUT_00026731, WALNUT_00020348, WALNUT_00011552, WALNUT_00032281, WALNUT_00007284, WALNUT_00014290, WALNUT_00006336, WALNUT_00012800, WALNUT_00005984,
WALNUT_00031862, WALNUT_00010034, WALNUT_00000780, WALNUT_00004088, WALNUT_00006661, WALNUT_00030976, WALNUT_00026675, WALNUT_00000966, WALNUT_00026391, WALNUT_00009629, WALNUT_00011643, WALNUT_00010196, WALNUT_00003983, WALNUT_00003209, WALNUT_00025865, WALNUT_00015446, WALNUT_00018283, WALNUT_00004070, WALNUT_00028279, WALNUT_00003687, WALNUT_00010607, WALNUT_00012210, WALNUT_00020301, WALNUT_00015928, WALNUT_00014879,
WALNUT_00019455, WALNUT_00027523, WALNUT_00009285, WALNUT_00023749, WALNUT_00012635, WALNUT_00001951, WALNUT_00031729, WALNUT_00015809, WALNUT_00030578, WALNUT_00003309, WALNUT_00016110, WALNUT_00005790, WALNUT_00028967, WALNUT_00022530, WALNUT_00001096, WALNUT_00027936, WALNUT_00004844, WALNUT_00012256, WALNUT_00000994, WALNUT_00010873, WALNUT_00002041, WALNUT_00007010, WALNUT_00025792, WALNUT_00028716, WALNUT_00014591,
WALNUT_00024308, WALNUT_00008839, WALNUT_00008153, WALNUT_00031948, WALNUT_00028909, WALNUT_00009469, WALNUT_00007925, WALNUT_00004402, WALNUT_00010971, WALNUT_00003681, WALNUT_00023292, WALNUT_00005290, WALNUT_00012165, WALNUT_00004291, WALNUT_00024600, WALNUT_00010082, WALNUT_00021077, WALNUT_00013104, WALNUT_00012929, WALNUT_00007328, WALNUT_00004468, WALNUT_00018453, WALNUT_00015994, WALNUT_00026726, WALNUT_00004528,
WALNUT_00012792, WALNUT_00017159, WALNUT_00010371, WALNUT_00015307, WALNUT_00031437, WALNUT_00020200, WALNUT_00006644, WALNUT_00004845, WALNUT_00020251, WALNUT_00000515, WALNUT_00009312, WALNUT_00009905, WALNUT_00020261, WALNUT_00015888, WALNUT_00026706, WALNUT_00026945, WALNUT_00002923, WALNUT_00004220, WALNUT_00006631, WALNUT_00019432, WALNUT_00009755, WALNUT_00014924, WALNUT_00024957, WALNUT_00014636, WALNUT_00021438,
WALNUT_00024831, WALNUT_00023296, WALNUT_00004040, WALNUT_00007890, WALNUT_00011568, WALNUT_00029685, WALNUT_00025191, WALNUT_00010659, WALNUT_00000112, WALNUT_00000244, WALNUT_00014614, WALNUT_00001255, WALNUT_00002452, WALNUT_00027767, WALNUT_00012743, WALNUT_00012369, WALNUT_00029096, WALNUT_00018523, WALNUT_00019781, WALNUT_00013014, WALNUT_00023181, WALNUT_00004179, WALNUT_00004516, WALNUT_00016995, WALNUT_00016756,
WALNUT_00027372, WALNUT_00029457, WALNUT_00004112, WALNUT_00018978, WALNUT_00007644, WALNUT_00022635, WALNUT_00007435, WALNUT_00024591, WALNUT_00010285, WALNUT_00021261, WALNUT_00010248, WALNUT_00004125, WALNUT_00001309, WALNUT_00010588, WALNUT_00019816, WALNUT_00007405, WALNUT_00004316, WALNUT_00004163, WALNUT_00031401, WALNUT_00020226, WALNUT_00003080, WALNUT_00020855, WALNUT_00022013, WALNUT_00031068, WALNUT_00021469,
WALNUT_00027251, WALNUT_00002614, WALNUT_00008956, WALNUT_00019329, WALNUT_00019030, WALNUT_00025777, WALNUT_00018832, WALNUT_00017711, WALNUT_00019914, WALNUT_00003794, WALNUT_00021868, WALNUT_00024975, WALNUT_00018709, WALNUT_00028175, WALNUT_00019897, WALNUT_00019639, WALNUT_00022833, WALNUT_00025156, WALNUT_00020417, WALNUT_00015415, WALNUT_00024691, WALNUT_00019628, WALNUT_00029845, WALNUT_00028912, WALNUT_00017977,
WALNUT_00001232, WALNUT_00019319, WALNUT_00009150, WALNUT_00005080, WALNUT_00012821, WALNUT_00007500, WALNUT_00026744, WALNUT_00020856, WALNUT_00017364, WALNUT_00003270, WALNUT_00001860, WALNUT_00015778, WALNUT_00015158, WALNUT_00030715, WALNUT_00012961, WALNUT_00021262, WALNUT_00016051, WALNUT_00002057, WALNUT_00020806, WALNUT_00024489, WALNUT_00022570, WALNUT_00017753, WALNUT_00005513, WALNUT_00015734, WALNUT_00021028,
WALNUT_00031374, WALNUT_00019212, WALNUT_00009547, WALNUT_00017280, WALNUT_00001737, WALNUT_00025605, WALNUT_00010851, WALNUT_00023639, WALNUT_00019465, WALNUT_00001139, WALNUT_00006022, WALNUT_00000502, WALNUT_00014653, WALNUT_00009623, WALNUT_00003909, WALNUT_00013721, WALNUT_00011234, WALNUT_00006718, WALNUT_00016363, WALNUT_00017367, WALNUT_00018481, WALNUT_00025481, WALNUT_00021084, WALNUT_00007315, WALNUT_00008677,
WALNUT_00000845, WALNUT_00010121, WALNUT_00018517, WALNUT_00005377, WALNUT_00006788, WALNUT_00030246, WALNUT_00024781, WALNUT_00023769, WALNUT_00009079, WALNUT_00018847, WALNUT_00027376, WALNUT_00017554, WALNUT_00001576, WALNUT_00010361, WALNUT_00015198, WALNUT_00003049, WALNUT_00015407, WALNUT_00030538, WALNUT_00007930, WALNUT_00011011, WALNUT_00013096, WALNUT_00012663, WALNUT_00008983, WALNUT_00003713, WALNUT_00014688,
WALNUT_00012677, WALNUT_00009742, WALNUT_00008807, WALNUT_00028481, WALNUT_00012436, WALNUT_00029239, WALNUT_00017938, WALNUT_00017985, WALNUT_00020210, WALNUT_00016680, WALNUT_00022213, WALNUT_00022579, WALNUT_00016885, WALNUT_00017854, WALNUT_00005532, WALNUT_00010650, WALNUT_00012593, WALNUT_00004518, WALNUT_00028907, WALNUT_00014706, WALNUT_00001184, WALNUT_00018943, WALNUT_00023517, WALNUT_00011673, WALNUT_00013996,
WALNUT_00021763, WALNUT_00030354, WALNUT_00029932, WALNUT_00000399, WALNUT_00011283, WALNUT_00022915, WALNUT_00027587, WALNUT_00011437, WALNUT_00028825, WALNUT_00019875, WALNUT_00030572, WALNUT_00014039, WALNUT_00020665, WALNUT_00005807, WALNUT_00016433, WALNUT_00026018, WALNUT_00001524, WALNUT_00015893, WALNUT_00020781, WALNUT_00022298, WALNUT_00030304, WALNUT_00017538, WALNUT_00006257, WALNUT_00030042, WALNUT_00003333,
WALNUT_00024526, WALNUT_00006408, WALNUT_00019519, WALNUT_00029435, WALNUT_00012916, WALNUT_00011056, WALNUT_00004520, WALNUT_00031148, WALNUT_00001973, WALNUT_00001116, WALNUT_00000308, WALNUT_00000275, WALNUT_00008106, WALNUT_00025785, WALNUT_00007529, WALNUT_00018899, WALNUT_00003072, WALNUT_00010111, WALNUT_00009763, WALNUT_00002989, WALNUT_00001614, WALNUT_00029509, WALNUT_00016422, WALNUT_00010129, WALNUT_00026133,
WALNUT_00002809, WALNUT_00030159, WALNUT_00014687, WALNUT_00026799, WALNUT_00000222, WALNUT_00001925, WALNUT_00020061, WALNUT_00006827, WALNUT_00020234, WALNUT_00026887, WALNUT_00004607, WALNUT_00017899, WALNUT_00004541, WALNUT_00030655, WALNUT_00008968, WALNUT_00001757, WALNUT_00018069, WALNUT_00025001, WALNUT_00016770, WALNUT_00025442, WALNUT_00007707, WALNUT_00006064, WALNUT_00019461, WALNUT_00007118, WALNUT_00014936,
WALNUT_00007778, WALNUT_00017448, WALNUT_00001493, WALNUT_00016064, WALNUT_00003098, WALNUT_00004937, WALNUT_00020207, WALNUT_00000156, WALNUT_00020720, WALNUT_00026487, WALNUT_00015025, WALNUT_00022747, WALNUT_00013442, WALNUT_00018848, WALNUT_00004157, WALNUT_00011849, WALNUT_00017874, WALNUT_00002825, WALNUT_00029919, WALNUT_00005783, WALNUT_00004334, WALNUT_00001591, WALNUT_00027328, WALNUT_00029060, WALNUT_00003969,
WALNUT_00028773, WALNUT_00009384, WALNUT_00006940, WALNUT_00015876, WALNUT_00032439, WALNUT_00001833, WALNUT_00028632, WALNUT_00031430, WALNUT_00024156, WALNUT_00025433, WALNUT_00009514, WALNUT_00010879, WALNUT_00002036, WALNUT_00010113, WALNUT_00029207, WALNUT_00016105, WALNUT_00031461, WALNUT_00018343, WALNUT_00025662, WALNUT_00021287, WALNUT_00010665, WALNUT_00004045, WALNUT_00021212, WALNUT_00000882, WALNUT_00021339,
WALNUT_00018955, WALNUT_00008926, WALNUT_00021059, WALNUT_00020625, WALNUT_00013682, WALNUT_00021632, WALNUT_00017360, WALNUT_00007957, WALNUT_00031003, WALNUT_00025067, WALNUT_00015278, WALNUT_00011710, WALNUT_00004134, WALNUT_00030659, WALNUT_00011168, WALNUT_00027192, WALNUT_00015143, WALNUT_00030958, WALNUT_00009009, WALNUT_00013188, WALNUT_00013935, WALNUT_00004127, WALNUT_00009244, WALNUT_00021999, WALNUT_00008267,
WALNUT_00014351, WALNUT_00025314, WALNUT_00017881, WALNUT_00027291, WALNUT_00029576, WALNUT_00026866, WALNUT_00010149, WALNUT_00002328, WALNUT_00013133, WALNUT_00008152, WALNUT_00030157, WALNUT_00028482, WALNUT_00030114, WALNUT_00023704, WALNUT_00015305, WALNUT_00019248, WALNUT_00019413, WALNUT_00024817, WALNUT_00019923, WALNUT_00020431, WALNUT_00019392, WALNUT_00024784, WALNUT_00015295, WALNUT_00023337, WALNUT_00030240,
WALNUT_00013301, WALNUT_00020697, WALNUT_00019071, WALNUT_00029171, WALNUT_00025453, WALNUT_00001895, WALNUT_00029380, WALNUT_00005919, WALNUT_00014898, WALNUT_00016553, WALNUT_00025625, WALNUT_00008321, WALNUT_00026345, WALNUT_00015423, WALNUT_00010711, WALNUT_00022480, WALNUT_00023062, WALNUT_00013806, WALNUT_00001679, WALNUT_00004407, WALNUT_00004753, WALNUT_00021776, WALNUT_00015620, WALNUT_00008180, WALNUT_00014258,
WALNUT_00027012, WALNUT_00030409, WALNUT_00016628, WALNUT_00029400, WALNUT_00010876, WALNUT_00027053, WALNUT_00018842, WALNUT_00008214, WALNUT_00018733, WALNUT_00024803, WALNUT_00019981, WALNUT_00023543, WALNUT_00020691, WALNUT_00006128, WALNUT_00021736, WALNUT_00031817, WALNUT_00022810, WALNUT_00008623, WALNUT_00027893, WALNUT_00022752, WALNUT_00020419, WALNUT_00021368, WALNUT_00018947, WALNUT_00021058, WALNUT_00025763,
WALNUT_00002938, WALNUT_00018232, WALNUT_00023645, WALNUT_00027552, WALNUT_00007815, WALNUT_00010764, WALNUT_00021119, WALNUT_00005959, WALNUT_00007532, WALNUT_00024806, WALNUT_00016284, WALNUT_00031477, WALNUT_00000561, WALNUT_00014541, WALNUT_00002061, WALNUT_00000999, WALNUT_00026957, WALNUT_00011141, WALNUT_00022207, WALNUT_00022729, WALNUT_00031377, WALNUT_00003765, WALNUT_00028757, WALNUT_00029023, WALNUT_00014926,
WALNUT_00010690, WALNUT_00030457, WALNUT_00008662, WALNUT_00026445, WALNUT_00027585, WALNUT_00010447, WALNUT_00009035, WALNUT_00023101, WALNUT_00027089, WALNUT_00019513, WALNUT_00000824, WALNUT_00021507, WALNUT_00026869, WALNUT_00027318, WALNUT_00025681, WALNUT_00007348, WALNUT_00031684, WALNUT_00005035, WALNUT_00021360, WALNUT_00030573, WALNUT_00001156, WALNUT_00022888, WALNUT_00022803, WALNUT_00006870, WALNUT_00017194,
WALNUT_00028982, WALNUT_00008187, WALNUT_00022465, WALNUT_00007497, WALNUT_00031363, WALNUT_00024118, WALNUT_00001968, WALNUT_00026845, WALNUT_00007368, WALNUT_00001483, WALNUT_00013071, WALNUT_00025027, WALNUT_00031508, WALNUT_00010194, WALNUT_00013100, WALNUT_00002309, WALNUT_00029656, WALNUT_00017129, WALNUT_00024766, WALNUT_00004091, WALNUT_00011500, WALNUT_00029694, WALNUT_00029361, WALNUT_00015739, WALNUT_00007034,
WALNUT_00017818, WALNUT_00005649, WALNUT_00014080, WALNUT_00023687, WALNUT_00029987, WALNUT_00009436, WALNUT_00013447, WALNUT_00028844, WALNUT_00003624, WALNUT_00001719, WALNUT_00031458, WALNUT_00001771, WALNUT_00032237, WALNUT_00000904, WALNUT_00015322, WALNUT_00010934, WALNUT_00025867, WALNUT_00027756, WALNUT_00012284, WALNUT_00010180, WALNUT_00016950, WALNUT_00017767, WALNUT_00012421, WALNUT_00000909, WALNUT_00011635,
WALNUT_00015312, WALNUT_00001301, WALNUT_00015880, WALNUT_00018411, WALNUT_00025631, WALNUT_00003647, WALNUT_00026462, WALNUT_00014122, WALNUT_00005887, WALNUT_00025539, WALNUT_00016656, WALNUT_00002728, WALNUT_00029579, WALNUT_00024731, WALNUT_00019668, WALNUT_00013327, WALNUT_00005383, WALNUT_00007197, WALNUT_00018228, WALNUT_00024976, WALNUT_00006693, WALNUT_00031699, WALNUT_00023026, WALNUT_00000287, WALNUT_00026939,
WALNUT_00019227, WALNUT_00010014, WALNUT_00006374, WALNUT_00001941, WALNUT_00023057, WALNUT_00009328, WALNUT_00002200, WALNUT_00001314, WALNUT_00024569, WALNUT_00005618, WALNUT_00024969, WALNUT_00023988, WALNUT_00003762, WALNUT_00025954, WALNUT_00012895, WALNUT_00007309, WALNUT_00004669, WALNUT_00006641, WALNUT_00016487, WALNUT_00013421, WALNUT_00018644, WALNUT_00008359, WALNUT_00013433, WALNUT_00009800, WALNUT_00002404,
WALNUT_00011196, WALNUT_00015382, WALNUT_00018329, WALNUT_00017860, WALNUT_00012137, WALNUT_00023673, WALNUT_00022600, WALNUT_00009779, WALNUT_00008389, WALNUT_00001095, WALNUT_00021978, WALNUT_00017507, WALNUT_00028776, WALNUT_00020955, WALNUT_00028144, WALNUT_00001012, WALNUT_00004703, WALNUT_00004344, WALNUT_00016549, WALNUT_00028817, WALNUT_00010918, WALNUT_00025628, WALNUT_00004683, WALNUT_00011136, WALNUT_00001164,
WALNUT_00015450, WALNUT_00003371, WALNUT_00007485, WALNUT_00019629, WALNUT_00005437, WALNUT_00031013, WALNUT_00012850, WALNUT_00003919, WALNUT_00003496, WALNUT_00014720, WALNUT_00005826, WALNUT_00025159, WALNUT_00002163, WALNUT_00021244, WALNUT_00026980, WALNUT_00026291, WALNUT_00015624, WALNUT_00014504, WALNUT_00003471, WALNUT_00028906, WALNUT_00029085, WALNUT_00002313, WALNUT_00010263, WALNUT_00024259, WALNUT_00022108,
WALNUT_00017011, WALNUT_00004490, WALNUT_00009388, WALNUT_00016469, WALNUT_00021609, WALNUT_00004611, WALNUT_00026512, WALNUT_00002827, WALNUT_00014899, WALNUT_00021405, WALNUT_00001598, WALNUT_00017631, WALNUT_00025111, WALNUT_00013395, WALNUT_00004370, WALNUT_00017105, WALNUT_00019449, WALNUT_00018679, WALNUT_00031347, WALNUT_00019402, WALNUT_00027136, WALNUT_00005071, WALNUT_00017087, WALNUT_00024382, WALNUT_00028656,
WALNUT_00014083, WALNUT_00022659, WALNUT_00016314, WALNUT_00013606, WALNUT_00021641, WALNUT_00027188, WALNUT_00011003, WALNUT_00024249, WALNUT_00021516, WALNUT_00019178, WALNUT_00026617, WALNUT_00027529, WALNUT_00014233, WALNUT_00024950, WALNUT_00013759, WALNUT_00028003, WALNUT_00010516, WALNUT_00022423, WALNUT_00030517, WALNUT_00023353, WALNUT_00020850, WALNUT_00020544, WALNUT_00018065, WALNUT_00025144, WALNUT_00010079,
WALNUT_00009794, WALNUT_00010825, WALNUT_00020784, WALNUT_00008091, WALNUT_00003290, WALNUT_00020626, WALNUT_00004886, WALNUT_00011281, WALNUT_00028718, WALNUT_00003510, WALNUT_00027972, WALNUT_00016115, WALNUT_00007261, WALNUT_00012302, WALNUT_00026251, WALNUT_00016904, WALNUT_00012533, WALNUT_00031896, WALNUT_00009015, WALNUT_00011275, WALNUT_00016764, WALNUT_00003106, WALNUT_00020486, WALNUT_00020152, WALNUT_00024801,
WALNUT_00023023, WALNUT_00002993, WALNUT_00017549, WALNUT_00025345, WALNUT_00014417, WALNUT_00003400, WALNUT_00021669, WALNUT_00031272, WALNUT_00008255, WALNUT_00019632, WALNUT_00014937, WALNUT_00011669, WALNUT_00013351, WALNUT_00004327, WALNUT_00019257, WALNUT_00003234, WALNUT_00005660, WALNUT_00003959, WALNUT_00018879, WALNUT_00020802, WALNUT_00014019, WALNUT_00017492, WALNUT_00014901, WALNUT_00009595, WALNUT_00002330,
WALNUT_00023423, WALNUT_00011105, WALNUT_00010893, WALNUT_00013931, WALNUT_00019177, WALNUT_00004355, WALNUT_00020631, WALNUT_00022087, WALNUT_00012237, WALNUT_00018895, WALNUT_00018489, WALNUT_00021016, WALNUT_00003906, WALNUT_00025961, WALNUT_00009753, WALNUT_00007722, WALNUT_00014244, WALNUT_00009428, WALNUT_00006339, WALNUT_00016894, WALNUT_00031615, WALNUT_00021769, WALNUT_00009584, WALNUT_00022844, WALNUT_00023836,
WALNUT_00024456, WALNUT_00022262, WALNUT_00019791, WALNUT_00030586, WALNUT_00025624, WALNUT_00030273, WALNUT_00003248, WALNUT_00019054, WALNUT_00009271, WALNUT_00029498, WALNUT_00019007, WALNUT_00000789, WALNUT_00012212, WALNUT_00012201, WALNUT_00005191, WALNUT_00004160, WALNUT_00009510, WALNUT_00021489, WALNUT_00011699, WALNUT_00021231, WALNUT_00008814, WALNUT_00016495, WALNUT_00029689, WALNUT_00002762, WALNUT_00012523,
WALNUT_00024108, WALNUT_00019801, WALNUT_00001029, WALNUT_00017271, WALNUT_00013817, WALNUT_00009450, WALNUT_00011523, WALNUT_00009644, WALNUT_00030004, WALNUT_00030956, WALNUT_00023184, WALNUT_00007579, WALNUT_00007910, WALNUT_00022732, WALNUT_00005996, WALNUT_00025692, WALNUT_00015440, WALNUT_00002427, WALNUT_00015204, WALNUT_00023338, WALNUT_00004497, WALNUT_00018226, WALNUT_00019820, WALNUT_00018170, WALNUT_00020240,
WALNUT_00014839, WALNUT_00001748, WALNUT_00016179, WALNUT_00025259, WALNUT_00025862, WALNUT_00013101, WALNUT_00025764, WALNUT_00027758, WALNUT_00026263, WALNUT_00016632, WALNUT_00018731, WALNUT_00007014, WALNUT_00022855, WALNUT_00016090, WALNUT_00007577, WALNUT_00013153, WALNUT_00017908, WALNUT_00005190, WALNUT_00020410, WALNUT_00004987, WALNUT_00028337, WALNUT_00031956, WALNUT_00029512, WALNUT_00005920, WALNUT_00002991,
WALNUT_00001567, WALNUT_00012809, WALNUT_00029677, WALNUT_00022792, WALNUT_00030064, WALNUT_00028559, WALNUT_00023157, WALNUT_00016622, WALNUT_00020805, WALNUT_00030897, WALNUT_00016397, WALNUT_00025164, WALNUT_00026068, WALNUT_00012432, WALNUT_00026254, WALNUT_00015917, WALNUT_00011294, WALNUT_00029503, WALNUT_00028463, WALNUT_00014593, WALNUT_00028306, WALNUT_00026019, WALNUT_00012655, WALNUT_00011376, WALNUT_00017751,
WALNUT_00025875, WALNUT_00004424, WALNUT_00009986, WALNUT_00008687, WALNUT_00024179, WALNUT_00011960, WALNUT_00009847, WALNUT_00019199, WALNUT_00008097, WALNUT_00031425, WALNUT_00001354, WALNUT_00001217, WALNUT_00000150, WALNUT_00001161, WALNUT_00023657, WALNUT_00018392, WALNUT_00030012, WALNUT_00006035, WALNUT_00004919, WALNUT_00002357, WALNUT_00016694, WALNUT_00008405, WALNUT_00013749, WALNUT_00003321, WALNUT_00015220,
WALNUT_00018379, WALNUT_00014646, WALNUT_00003054, WALNUT_00005654, WALNUT_00004615, WALNUT_00020183, WALNUT_00011989, WALNUT_00030837, WALNUT_00031908, WALNUT_00025192, WALNUT_00023724, WALNUT_00003356, WALNUT_00012605, WALNUT_00023445, WALNUT_00005709, WALNUT_00026071, WALNUT_00017657, WALNUT_00006690, WALNUT_00023261, WALNUT_00003883, WALNUT_00024392, WALNUT_00005166, WALNUT_00012834, WALNUT_00022102, WALNUT_00006585,
WALNUT_00016466, WALNUT_00001980, WALNUT_00031122, WALNUT_00018896, WALNUT_00005802, WALNUT_00000525, WALNUT_00029849, WALNUT_00025024, WALNUT_00028880, WALNUT_00013709, WALNUT_00002623, WALNUT_00001736, WALNUT_00000385, WALNUT_00025130, WALNUT_00029090, WALNUT_00013165, WALNUT_00013722, WALNUT_00022850, WALNUT_00008833, WALNUT_00025901, WALNUT_00015557, WALNUT_00017843, WALNUT_00012934, WALNUT_00001563, WALNUT_00028848,
WALNUT_00011758, WALNUT_00013295, WALNUT_00009241, WALNUT_00024164, WALNUT_00006995, WALNUT_00005818, WALNUT_00013676, WALNUT_00013560, WALNUT_00017525, WALNUT_00008000, WALNUT_00008959, WALNUT_00025682, WALNUT_00011156, WALNUT_00008251, WALNUT_00000996, WALNUT_00009646, WALNUT_00006315, WALNUT_00006409, WALNUT_00020551, WALNUT_00007236, WALNUT_00007666, WALNUT_00021806, WALNUT_00002400, WALNUT_00000533, WALNUT_00017200,
WALNUT_00020559, WALNUT_00008932, WALNUT_00001211, WALNUT_00000087, WALNUT_00006985, WALNUT_00022602, WALNUT_00010524, WALNUT_00020684, WALNUT_00012936, WALNUT_00021174, WALNUT_00008551, WALNUT_00011682, WALNUT_00018573, WALNUT_00003784, WALNUT_00003714, WALNUT_00022197, WALNUT_00003807, WALNUT_00015773, WALNUT_00017177, WALNUT_00024204, WALNUT_00005986, WALNUT_00002596, WALNUT_00013595, WALNUT_00025204, WALNUT_00000595,
WALNUT_00024495, WALNUT_00021646, WALNUT_00015130, WALNUT_00001639, WALNUT_00000524, WALNUT_00014533, WALNUT_00016861, WALNUT_00020180, WALNUT_00012716, WALNUT_00008440, WALNUT_00009942, WALNUT_00006954, WALNUT_00005896, WALNUT_00012162, WALNUT_00023659, WALNUT_00024416, WALNUT_00017815, WALNUT_00008980, WALNUT_00005207, WALNUT_00020613, WALNUT_00019093, WALNUT_00027810, WALNUT_00023241, WALNUT_00021446, WALNUT_00008851,
WALNUT_00025255, WALNUT_00025092, WALNUT_00018516, WALNUT_00014689, WALNUT_00005325, WALNUT_00028385, WALNUT_00006136, WALNUT_00012195, WALNUT_00015054, WALNUT_00007066, WALNUT_00019500, WALNUT_00011401, WALNUT_00000125, WALNUT_00005429, WALNUT_00009785, WALNUT_00009041, WALNUT_00009325, WALNUT_00018735, WALNUT_00001856, WALNUT_00004097, WALNUT_00011391, WALNUT_00024404, WALNUT_00019766, WALNUT_00007596, WALNUT_00011522,
WALNUT_00020037, WALNUT_00006356, WALNUT_00018421, WALNUT_00005948, WALNUT_00024420, WALNUT_00028247, WALNUT_00016711, WALNUT_00014923, WALNUT_00016407, WALNUT_00016701, WALNUT_00013383, WALNUT_00024046, WALNUT_00001198, WALNUT_00015084, WALNUT_00013955, WALNUT_00018196, WALNUT_00000118, WALNUT_00004240, WALNUT_00016153, WALNUT_00012888, WALNUT_00000278, WALNUT_00024525, WALNUT_00015126, WALNUT_00001149, WALNUT_00030841,
WALNUT_00003154, WALNUT_00011002, WALNUT_00003133, WALNUT_00017653, WALNUT_00028374, WALNUT_00015042, WALNUT_00008442, WALNUT_00012927, WALNUT_00010188, WALNUT_00001936, WALNUT_00027970, WALNUT_00016475, WALNUT_00011917, WALNUT_00025819, WALNUT_00010503, WALNUT_00000095, WALNUT_00007142, WALNUT_00005873, WALNUT_00020400, WALNUT_00028745, WALNUT_00010151, WALNUT_00000056, WALNUT_00011980, WALNUT_00005059, WALNUT_00006694,
WALNUT_00029211, WALNUT_00004651, WALNUT_00012970, WALNUT_00012074
